Riboflavin biosynthesis in Streptomyces tsukubensis NRRL18488

Class: Cofactor biosynthesis. Proteins placed by automatic annotation (unreviewed entries).

Sub-pathway: 2-hydroxy-3-oxobutyl phosphate from D-ribulose 5-phosphate
Step 1 of 1: 3,4-dihydroxy-2-butanone-4-phosphate synthase (EC 4.1.99.12); GTP cyclohydrolase II (EC 3.5.4.25). Genes: ribBA (STSU_029825, I2MV51)
  D-ribulose 5-phosphate = (2S)-2-hydroxy-3-oxobutyl phosphate + formate + H(+) [RHEA:18457]
  GTP + 4 H2O = 2,5-diamino-6-hydroxy-4-(5-phosphoribosylamino)-pyrimidine + formate + 2 phosphate + 3 H(+) [RHEA:23704]

Sub-pathway: 5-amino-6-(D-ribitylamino)uracil from GTP
Step 2 of 4: diaminohydroxyphosphoribosylaminopyrimidine deaminase (EC 3.5.4.26); 5-amino-6-(5-phosphoribosylamino)uracil reductase (EC 1.1.1.193). Genes: ribD (STSU_029810, I2MV48)
  2,5-diamino-6-hydroxy-4-(5-phosphoribosylamino)-pyrimidine + H2O + H(+) = 5-amino-6-(5-phospho-D-ribosylamino)uracil + NH4(+) [RHEA:21868]
  5-amino-6-(5-phospho-D-ribitylamino)uracil + NADP(+) = 5-amino-6-(5-phospho-D-ribosylamino)uracil + NADPH + H(+) [RHEA:17845]

Sub-pathway: riboflavin from 2-hydroxy-3-oxobutyl phosphate and 5-amino-6-(D-ribitylamino)uracil
Step 1 of 2: 6,7-dimethyl-8-ribityllumazine synthase (EC 2.5.1.78). Genes: ribH (STSU_029830, I2MV52)
  (2S)-2-hydroxy-3-oxobutyl phosphate + 5-amino-6-(D-ribitylamino)uracil = 6,7-dimethyl-8-(1-D-ribityl)lumazine + phosphate + 2 H2O + H(+) [RHEA:26152]
